Cell cycle - Caulobacter - Allorhizobium ampelinum
KEGG pathway avi04112
Organism: Allorhizobium ampelinum (Prokaryotes > Bacteria > Alphaproteobacteria > Allorhizobium)
Genes are placed on KEGG's reference pathway by orthology. The organism may not use every step.
Class: Cellular Processes > Cell growth and death

## Interactions and regulation (reference wiring, genes placed by orthology)
  dnaA induces expression of Avi_0484 [gcrA], Avi_0601 [podJ] and dnaB.
  Avi_0601 [podJ] binds pleC/Avi_2051 [pleC].
  pleC/Avi_2051 [pleC] activates pleD by phosphorylation.
  pleC/Avi_2051 [pleC] inhibits divK by dephosphorylation.
  pleC/Avi_2051 [pleC] binds Avi_1305 [divJ].
  divK inhibits cckA.
  cckA activates Avi_3529 [chpT] by phosphorylation.
  Avi_3529 [chpT] activates ctrA by phosphorylation.
  Avi_3529 [chpT] inhibits Avi_3746 [cpdR]/Avi_4023 [cpdR] by phosphorylation.
  ctrA induces expression of divK, ftsQ, ftsZ1/ftsZ2, ftsA, ftsW, murG, ccrM, ctpA/pilA, pleD and Avi_3663 [rcdA].
  ctrA represses expression of Avi_0601 [podJ].
  Avi_1305 [divJ] activates divK and pleD by phosphorylation.
  Avi_0484 [gcrA] induces expression of ctrA, Avi_0601 [podJ] and pleC/Avi_2051 [pleC].
  Avi_0484 [gcrA] represses expression of dnaB.
  lon inhibits ccrM.
  The complex of clpP + clpX inhibits ctrA.
  The complex of clpP + clpX inhibits Avi_3746 [cpdR]/Avi_4023 [cpdR].

## Genes
  lon (Avi_1700): ATP-dependent protease La [K01338; EC 3.4.21.53]
  clpP (Avi_1696): ATP-dependent Clp protease proteolytic subunit ClpP [K01358; EC 3.4.21.92]
  clpP (Avi_3244): ATP-dependent Clp protease proteolytic subunit ClpP [K01358; EC 3.4.21.92]
  dnaA (Avi_0391): chromosomal replication initiator protein DnaA [K02313]
  dnaB (Avi_1515): replicative DNA helicase [K02314; EC 5.6.2.3]
  pleD (Avi_1750): two component response regulator [K02488; EC 2.7.7.65]
  murG (Avi_2891): UDP-N-acetylglucosamine--N-acetylmuramyl-(pentapeptide) pyrophosphoryl-undecaprenol N-acetylglucosamine transferase [K02563; EC 2.4.1.227]
  ctpA (Avi_0222): component of type 4 pilus pilin subunit protein [K02651]
  ctpA (Avi_0223): component of type 4 pilus pilin subunit protein [K02651]
  pilA (Avi_3972): fimbriae associated protein [K02651]
  ftsZ1 (Avi_0116): cell division protein [K03531]
  ftsZ2 (Avi_2882): cell division protein [K03531]
  clpX (Avi_1698): ATP-dependent Clp protease ATP-binding subunit [K03544]
  ftsW (Avi_2892): cell division protein [K03588; EC 2.4.99.28]
  ftsQ (Avi_2885): cell division protein [K03589]
  ftsA (Avi_2884): cell division protein [K03590]
  pleC (Avi_1373): two component sensor kinase [K07716; EC 2.7.13.3]
  Avi_2051: two component sensor kinase [K07716; EC 2.7.13.3]
  Avi_1305: two component sensor kinase [K11357; EC 2.7.13.3]
  divK (Avi_1749): two component response regulator [K11443]
  Avi_2518: zinc metallopeptidase [K11749; EC 3.4.24.-]
  ccrM (Avi_1084): cell cycle regulated site-specific DNA-methyltransferase protein [K13581; EC 2.1.1.72]
  Avi_0601: localization factor PodJL [K13582]
  Avi_0484: GcrA cell cycle regulator [K13583]
  ctrA (Avi_3527): two component response regulator [K13584]
  cckA (Avi_2463): two component sensor kinase [K13587; EC 2.7.13.3]
  Avi_3529: conserved hypothetical protein [K13588]
  Avi_3746: chemotaxis response regulator [K13589]
  Avi_4023: two component response regulator [K13589]
  Avi_3663: regulator of CtrA degradation [K13592]
